Galactose metabolism in Arcticibacter pallidicorallinus

Class: Carbohydrate metabolism. Proteins placed by automatic annotation (unreviewed entries).

Member: galactokinase (EC 2.7.1.6). Genes: galK (B0I27_104127, A0A2T0U5C7)
  alpha-D-galactose + ATP = alpha-D-galactose 1-phosphate + ADP + H(+) [RHEA:13553]
Member: UDP-glucose 4-epimerase (EC 5.1.3.2). Genes: B0I27_102323 (A0A2T0U9G0)
  UDP-alpha-D-glucose = UDP-alpha-D-galactose [RHEA:22168]
